Organism: Spirodela polyrhiza
Source: MapMan bin assignment (PLAZA 5.0)

Genes assigned to this bin (1):
- Spipo11G0047400

MapMan bin: Solute transport > carrier-mediated transport > MFS superfamily > SP family > monosaccharide transporter (AZT)
Identifier: 24.2.2.1.4
Parent bin: Solute transport > carrier-mediated transport > MFS superfamily > SP family
